Tricarboxylic acid cycle in Klebsiella aerogenes KCTC 2190

Class: Carbohydrate metabolism. Proteins placed by automatic annotation (unreviewed entries).

Sub-pathway: succinate from succinyl-CoA (ligase route)
Step 1 of 1: succinate--CoA ligase (ADP-forming) (EC 6.2.1.5); succinate--CoA ligase (GDP-forming) (EC 6.2.1.4). Genes: sucC (EAE_14180, A0A0H3FT18), sucD (EAE_14185, A0A0H3FTP7)
  succinate + ATP + CoA = succinyl-CoA + ADP + phosphate [RHEA:17661]
  GTP + succinate + CoA = succinyl-CoA + GDP + phosphate [RHEA:22120]

Sub-pathway: fumarate from succinate (eukaryal route)
Step 1 of 1: succinate dehydrogenase (EC 1.3.5.1). Genes: sdhA (EAE_14160, A0A0H3FTN9)
  a quinone + succinate = fumarate + a quinol [RHEA:40523]

Sub-pathway: (S)-malate from fumarate
Step 1 of 1: fumarate hydratase (EC 4.2.1.2). Genes: fumC (EAE_18060, A0A0H3FVB3)
  (S)-malate = fumarate + H2O [RHEA:12460]

Sub-pathway: oxaloacetate from (S)-malate (quinone route)
Step 1 of 1: malate dehydrogenase (quinone) (EC 1.1.5.4). Genes: mqo (EAE_18245, A0A0H3FVF5), mqo (EAE_24170, A0A0H3FZB5)
  (S)-malate + a quinone = a quinol + oxaloacetate [RHEA:46012]

Sub-pathway: isocitrate from oxaloacetate
Step 1 of 2: citrate synthase (unknown stereospecificity) (EC 2.3.3.16); citrate (Si)-synthase (EC 2.3.3.1). Genes: gltA (EAE_14145, A0A0H3FY21)
  oxaloacetate + acetyl-CoA + H2O = citrate + CoA + H(+) [RHEA:16845]
Step 2 of 2: aconitate hydratase (EC 4.2.1.3). Genes: EAE_21330 (A0A0H3FX95)
  citrate = D-threo-isocitrate [RHEA:10336]
Step 2 of 2: aconitate hydratase (EC 4.2.1.3); 2-methylisocitrate dehydratase (EC 4.2.1.99). Genes: EAE_11410 (A0A0H3FWH7)
  citrate = D-threo-isocitrate [RHEA:10336]
  (2S,3R)-3-hydroxybutane-1,2,3-tricarboxylate = 2-methyl-cis-aconitate + H2O [RHEA:17941]

Not placed at a step:
Other members. Genes: sdhD (EAE_14155, A0A0H3FT10)
